Regulon: Lus10031526.g targets (part 2 of 2)
Species: Linum usitatissimum
Database: PlantRegMap

Targets with a motif in a conserved element, continued:
Lus10035472.g, Lus10002853.g, Lus10001441.g, Lus10036776.g, Lus10004978.g, Lus10016926.g, Lus10005365.g, Lus10008886.g, Lus10016419.g, Lus10037558.g, Lus10039203.g, Lus10015572.g, Lus10005459.g, Lus10030129.g, Lus10002598.g, Lus10004412.g, Lus10043024.g, Lus10017846.g, Lus10016964.g, Lus10009897.g, Lus10021088.g, Lus10010224.g, Lus10038729.g, Lus10015570.g, Lus10007180.g,
Lus10040399.g, Lus10009892.g, Lus10040678.g, Lus10029131.g, Lus10031892.g, Lus10025397.g, Lus10033582.g, Lus10021631.g, Lus10015892.g, Lus10036766.g, Lus10023338.g, Lus10018984.g, Lus10033366.g, Lus10004604.g, Lus10032207.g, Lus10010410.g, Lus10038287.g, Lus10040458.g, Lus10027403.g, Lus10031087.g, Lus10005503.g, Lus10018678.g, Lus10036051.g, Lus10042431.g, Lus10016657.g,
Lus10041757.g, Lus10034252.g, Lus10031574.g, Lus10024687.g, Lus10020083.g, Lus10007544.g, Lus10020207.g, Lus10002481.g, Lus10030389.g, Lus10030869.g, Lus10006587.g, Lus10001404.g, Lus10033489.g, Lus10038440.g, Lus10031491.g, Lus10014821.g, Lus10020517.g, Lus10015435.g, Lus10001101.g, Lus10004796.g, Lus10005034.g, Lus10041882.g, Lus10038077.g, Lus10027986.g, Lus10040726.g,
Lus10016684.g, Lus10006439.g, Lus10030257.g, Lus10027281.g, Lus10004994.g, Lus10027812.g, Lus10040658.g, Lus10001517.g, Lus10035205.g, Lus10019264.g, Lus10001251.g, Lus10041242.g, Lus10010923.g, Lus10006958.g, Lus10025350.g, Lus10020898.g, Lus10004759.g, Lus10019774.g, Lus10024124.g, Lus10026896.g, Lus10027952.g, Lus10024025.g, Lus10017728.g, Lus10009305.g, Lus10040970.g,
Lus10020179.g, Lus10022097.g, Lus10030443.g, Lus10039870.g, Lus10012272.g, Lus10039298.g, Lus10040629.g, Lus10039224.g, Lus10011985.g, Lus10040823.g, Lus10006507.g, Lus10003378.g, Lus10034564.g, Lus10036128.g, Lus10024488.g, Lus10037334.g, Lus10041601.g, Lus10017681.g, Lus10016687.g, Lus10007244.g, Lus10015101.g, Lus10015114.g, Lus10034599.g, Lus10020627.g, Lus10036655.g,
Lus10019506.g, Lus10032342.g, Lus10023687.g, Lus10026101.g, Lus10009336.g, Lus10007253.g, Lus10027036.g, Lus10030346.g, Lus10007514.g, Lus10015425.g, Lus10043129.g, Lus10031521.g, Lus10036767.g, Lus10023866.g, Lus10034975.g, Lus10035631.g, Lus10001781.g, Lus10012403.g, Lus10019976.g, Lus10039635.g, Lus10008835.g, Lus10026673.g, Lus10021127.g, Lus10025822.g, Lus10043238.g,
Lus10040663.g, Lus10014267.g, Lus10009664.g, Lus10031257.g, Lus10021997.g, Lus10011500.g, Lus10039471.g, Lus10006321.g, Lus10003524.g, Lus10012972.g, Lus10027802.g, Lus10017165.g, Lus10009135.g, Lus10003736.g, Lus10002854.g, Lus10011880.g, Lus10040096.g, Lus10029760.g, Lus10034253.g, Lus10009386.g, Lus10009052.g, Lus10013757.g, Lus10035602.g, Lus10012474.g, Lus10016834.g,
Lus10013331.g, Lus10015058.g, Lus10040872.g, Lus10010742.g, Lus10030890.g, Lus10031390.g, Lus10022753.g, Lus10011300.g, Lus10030502.g, Lus10019646.g, Lus10042536.g, Lus10003575.g, Lus10001759.g, Lus10012871.g, Lus10014233.g, Lus10017030.g, Lus10010627.g, Lus10028661.g, Lus10032039.g, Lus10037630.g, Lus10039402.g, Lus10011295.g, Lus10021564.g, Lus10009018.g, Lus10004804.g,
Lus10009272.g, Lus10013990.g, Lus10011406.g, Lus10005966.g, Lus10041214.g, Lus10000735.g, Lus10015624.g, Lus10034694.g, Lus10014014.g, Lus10033048.g, Lus10015728.g, Lus10001970.g, Lus10012930.g, Lus10028189.g, Lus10009602.g, Lus10015415.g, Lus10022399.g, Lus10018728.g, Lus10032352.g, Lus10037901.g, Lus10007495.g, Lus10041548.g, Lus10022609.g, Lus10012657.g, Lus10019405.g,
Lus10014309.g, Lus10026229.g, Lus10041726.g, Lus10005216.g, Lus10030301.g, Lus10033097.g, Lus10019695.g, Lus10038355.g, Lus10027979.g, Lus10015854.g, Lus10021622.g, Lus10019875.g, Lus10018863.g, Lus10014369.g, Lus10021159.g, Lus10019444.g, Lus10007775.g, Lus10011062.g, Lus10004332.g, Lus10040006.g, Lus10023016.g, Lus10041673.g, Lus10034881.g, Lus10020388.g, Lus10005226.g,
Lus10016533.g, Lus10013437.g, Lus10022560.g, Lus10019104.g, Lus10009855.g, Lus10036557.g, Lus10018677.g, Lus10019121.g, Lus10031826.g, Lus10040799.g, Lus10033594.g, Lus10006506.g, Lus10027798.g, Lus10029916.g, Lus10023846.g, Lus10011918.g, Lus10006467.g, Lus10017946.g, Lus10010280.g, Lus10041556.g, Lus10028255.g, Lus10021354.g, Lus10022814.g, Lus10028794.g, Lus10021432.g,
Lus10000964.g, Lus10003526.g, Lus10034199.g, Lus10000381.g, Lus10014263.g, Lus10036032.g, Lus10039697.g, Lus10020877.g, Lus10028555.g, Lus10032682.g, Lus10025303.g, Lus10026880.g, Lus10041384.g, Lus10003958.g, Lus10036801.g, Lus10010276.g, Lus10011660.g, Lus10004432.g, Lus10014093.g, Lus10014668.g, Lus10024599.g, Lus10012783.g, Lus10018112.g, Lus10012051.g, Lus10037468.g,
Lus10010872.g, Lus10031959.g, Lus10026125.g, Lus10027533.g, Lus10014706.g, Lus10030620.g, Lus10001973.g, Lus10042621.g, Lus10015251.g, Lus10025518.g, Lus10038379.g, Lus10011171.g, Lus10032057.g, Lus10007214.g, Lus10032829.g, Lus10018142.g, Lus10043269.g, Lus10006785.g, Lus10029613.g, Lus10025239.g, Lus10008194.g, Lus10003189.g, Lus10009873.g, Lus10032972.g, Lus10023703.g,
Lus10038994.g, Lus10023377.g, Lus10042986.g, Lus10012516.g, Lus10008451.g, Lus10037838.g, Lus10030600.g, Lus10035207.g, Lus10013460.g, Lus10015362.g, Lus10004485.g, Lus10043447.g, Lus10028599.g, Lus10027532.g, Lus10003432.g, Lus10003245.g, Lus10009686.g, Lus10023239.g, Lus10027289.g, Lus10025793.g, Lus10016967.g, Lus10010108.g, Lus10000822.g, Lus10027837.g, Lus10018795.g,
Lus10042909.g, Lus10020242.g, Lus10020435.g, Lus10038005.g, Lus10040684.g, Lus10035513.g, Lus10018848.g, Lus10000853.g, Lus10036596.g, Lus10020784.g, Lus10005231.g, Lus10009416.g, Lus10016085.g, Lus10010404.g, Lus10022361.g, Lus10011575.g, Lus10010598.g, Lus10015152.g, Lus10012113.g, Lus10038446.g, Lus10018592.g, Lus10018894.g, Lus10030212.g, Lus10004474.g, Lus10005207.g,
Lus10000333.g, Lus10009633.g, Lus10031888.g, Lus10038997.g, Lus10022676.g, Lus10004201.g, Lus10017965.g, Lus10032231.g, Lus10023753.g, Lus10003266.g, Lus10022948.g, Lus10013983.g, Lus10041397.g, Lus10011923.g, Lus10034346.g, Lus10025899.g, Lus10007907.g, Lus10022222.g, Lus10019578.g, Lus10035665.g, Lus10037239.g, Lus10040484.g, Lus10022849.g, Lus10036329.g, Lus10032297.g,
Lus10025288.g, Lus10002476.g, Lus10031346.g, Lus10005715.g, Lus10024885.g, Lus10015334.g, Lus10012071.g, Lus10034128.g, Lus10003205.g, Lus10003875.g, Lus10021623.g, Lus10027730.g, Lus10038945.g, Lus10040275.g, Lus10015838.g, Lus10040439.g, Lus10005502.g, Lus10015467.g, Lus10029011.g, Lus10035273.g, Lus10016009.g, Lus10003194.g, Lus10019345.g, Lus10015692.g, Lus10035570.g,
Lus10020245.g, Lus10036390.g, Lus10029930.g, Lus10042296.g, Lus10042559.g, Lus10022854.g, Lus10034334.g, Lus10006489.g, Lus10004401.g, Lus10005141.g, Lus10020325.g, Lus10025692.g, Lus10013680.g, Lus10026998.g, Lus10013150.g, Lus10020290.g, Lus10009660.g, Lus10034001.g, Lus10016084.g, Lus10018423.g, Lus10026027.g, Lus10013179.g, Lus10014827.g, Lus10000813.g, Lus10037069.g,
Lus10007323.g, Lus10004640.g, Lus10029743.g, Lus10041727.g, Lus10035333.g, Lus10018402.g, Lus10020785.g, Lus10008988.g, Lus10009133.g, Lus10040161.g, Lus10010442.g, Lus10021963.g, Lus10027972.g, Lus10018024.g, Lus10000734.g, Lus10020068.g, Lus10020964.g, Lus10006304.g, Lus10008186.g, Lus10001111.g, Lus10017975.g, Lus10032277.g, Lus10042189.g, Lus10033754.g, Lus10042387.g,
Lus10034083.g, Lus10041361.g, Lus10030339.g, Lus10024169.g, Lus10012970.g, Lus10009857.g, Lus10005967.g, Lus10043317.g, Lus10017153.g, Lus10038977.g, Lus10016205.g, Lus10039278.g, Lus10025057.g, Lus10035332.g, Lus10018145.g, Lus10029591.g, Lus10027370.g, Lus10007964.g, Lus10023839.g, Lus10031005.g, Lus10011343.g, Lus10026395.g, Lus10019467.g, Lus10023506.g, Lus10028676.g,
Lus10019242.g, Lus10022765.g, Lus10024516.g, Lus10043295.g, Lus10002710.g, Lus10011106.g, Lus10001593.g, Lus10009148.g, Lus10002246.g, Lus10016585.g, Lus10001533.g, Lus10001822.g, Lus10013012.g, Lus10004708.g, Lus10005038.g, Lus10001787.g, Lus10028803.g, Lus10025651.g, Lus10028056.g, Lus10032343.g, Lus10009519.g, Lus10017480.g, Lus10013449.g, Lus10025600.g, Lus10004693.g,
Lus10035284.g, Lus10001414.g, Lus10032247.g, Lus10012009.g, Lus10021495.g, Lus10002185.g, Lus10035512.g, Lus10040293.g, Lus10013382.g, Lus10025856.g, Lus10005041.g, Lus10029731.g, Lus10017563.g, Lus10011691.g, Lus10007766.g, Lus10000440.g, Lus10007341.g, Lus10018769.g, Lus10033573.g, Lus10025898.g, Lus10018183.g, Lus10018422.g, Lus10022301.g, Lus10014999.g, Lus10007854.g,
Lus10001542.g, Lus10024429.g, Lus10002806.g, Lus10015011.g, Lus10026676.g, Lus10027381.g, Lus10040900.g, Lus10021978.g, Lus10010231.g, Lus10030242.g, Lus10037164.g, Lus10036974.g, Lus10041079.g, Lus10043484.g, Lus10005384.g, Lus10022826.g, Lus10031158.g, Lus10017938.g, Lus10028169.g, Lus10025978.g, Lus10043040.g, Lus10004099.g, Lus10009004.g, Lus10037710.g, Lus10023077.g,
Lus10019699.g, Lus10026614.g, Lus10008007.g, Lus10003271.g, Lus10036840.g, Lus10039317.g, Lus10031502.g, Lus10016463.g, Lus10027867.g, Lus10021050.g, Lus10002740.g, Lus10027342.g, Lus10005628.g, Lus10004021.g, Lus10031537.g, Lus10020931.g, Lus10032558.g, Lus10007168.g, Lus10020279.g, Lus10020347.g, Lus10042258.g, Lus10017668.g, Lus10002025.g, Lus10033056.g, Lus10002217.g,
Lus10029099.g, Lus10037947.g, Lus10006616.g, Lus10012612.g, Lus10039255.g, Lus10038682.g, Lus10036534.g, Lus10036544.g, Lus10039363.g, Lus10001048.g, Lus10036645.g, Lus10007613.g, Lus10023468.g, Lus10041500.g, Lus10023222.g, Lus10024310.g, Lus10036453.g, Lus10029113.g, Lus10017879.g, Lus10028787.g, Lus10005112.g, Lus10041474.g, Lus10000937.g, Lus10020285.g, Lus10021964.g,
Lus10032123.g, Lus10033262.g, Lus10003605.g, Lus10007743.g, Lus10002963.g, Lus10001025.g, Lus10028627.g, Lus10034748.g, Lus10023466.g, Lus10010406.g, Lus10011670.g, Lus10033511.g, Lus10043142.g, Lus10006394.g, Lus10035353.g, Lus10023317.g, Lus10042683.g, Lus10001266.g, Lus10036826.g, Lus10032193.g, Lus10008505.g, Lus10013274.g, Lus10031796.g, Lus10014674.g, Lus10020103.g,
Lus10009951.g, Lus10007963.g, Lus10031587.g, Lus10001847.g, Lus10013089.g, Lus10016321.g, Lus10014517.g, Lus10020516.g, Lus10006654.g, Lus10021010.g, Lus10008693.g, Lus10037297.g, Lus10034977.g, Lus10007021.g, Lus10018115.g, Lus10020092.g, Lus10000844.g, Lus10033715.g, Lus10032077.g, Lus10015811.g, Lus10018755.g, Lus10024805.g, Lus10023658.g, Lus10004147.g, Lus10009778.g,
Lus10035337.g, Lus10007955.g, Lus10011762.g, Lus10022763.g, Lus10027321.g, Lus10023751.g, Lus10023999.g, Lus10001760.g, Lus10018325.g, Lus10023060.g, Lus10038497.g, Lus10043455.g, Lus10040461.g, Lus10014792.g, Lus10029326.g, Lus10037855.g, Lus10005456.g, Lus10040343.g, Lus10023412.g, Lus10012826.g, Lus10021064.g, Lus10012593.g, Lus10033084.g, Lus10028583.g, Lus10032124.g,
Lus10004228.g, Lus10010740.g, Lus10026275.g, Lus10004862.g, Lus10019816.g, Lus10027295.g, Lus10028822.g, Lus10038350.g, Lus10034628.g, Lus10013762.g, Lus10015167.g, Lus10019533.g, Lus10009335.g, Lus10034700.g, Lus10033971.g, Lus10000707.g, Lus10005429.g, Lus10027197.g, Lus10018007.g, Lus10032741.g, Lus10002939.g, Lus10017355.g, Lus10041071.g, Lus10003743.g, Lus10032157.g,
Lus10038869.g, Lus10041478.g, Lus10017193.g, Lus10022951.g, Lus10041554.g, Lus10011893.g, Lus10024323.g, Lus10043294.g, Lus10031573.g, Lus10020474.g, Lus10019592.g, Lus10036461.g, Lus10042030.g, Lus10040700.g, Lus10024527.g, Lus10026849.g, Lus10038217.g, Lus10037596.g, Lus10013358.g, Lus10037501.g, Lus10040659.g, Lus10036498.g, Lus10027211.g, Lus10031203.g, Lus10012172.g,
Lus10000375.g, Lus10011208.g, Lus10040801.g, Lus10040804.g, Lus10037023.g, Lus10008742.g, Lus10034947.g, Lus10021842.g, Lus10037849.g, Lus10038679.g, Lus10023355.g, Lus10042584.g, Lus10023515.g, Lus10041291.g, Lus10032397.g, Lus10037134.g, Lus10019868.g, Lus10017874.g, Lus10023925.g, Lus10024530.g, Lus10012216.g, Lus10004151.g, Lus10021258.g, Lus10016270.g, Lus10014764.g,
Lus10031004.g, Lus10013347.g, Lus10013350.g, Lus10021688.g, Lus10023102.g, Lus10007744.g, Lus10002798.g, Lus10031219.g, Lus10036839.g, Lus10019973.g, Lus10021427.g, Lus10034668.g, Lus10027360.g, Lus10009895.g, Lus10004962.g, Lus10008834.g, Lus10022815.g, Lus10032262.g, Lus10010497.g, Lus10033327.g, Lus10036401.g, Lus10003258.g, Lus10002024.g, Lus10034113.g, Lus10025436.g,
Lus10022756.g, Lus10023801.g, Lus10026036.g, Lus10032485.g, Lus10016883.g, Lus10015622.g, Lus10018561.g, Lus10033129.g, Lus10012268.g, Lus10008902.g, Lus10039527.g, Lus10005111.g, Lus10041725.g, Lus10013338.g, Lus10002858.g, Lus10022333.g, Lus10002133.g, Lus10007530.g, Lus10018393.g, Lus10030034.g, Lus10018801.g, Lus10005258.g, Lus10007457.g, Lus10008959.g, Lus10027190.g,
Lus10029219.g, Lus10001818.g, Lus10020998.g, Lus10016937.g, Lus10007925.g, Lus10022654.g, Lus10021892.g, Lus10014993.g, Lus10006590.g, Lus10009930.g, Lus10033509.g, Lus10024773.g, Lus10009551.g, Lus10020693.g, Lus10031387.g, Lus10020418.g, Lus10018961.g, Lus10008307.g, Lus10040049.g, Lus10011785.g, Lus10012010.g, Lus10023902.g, Lus10037698.g, Lus10013849.g, Lus10024569.g,
Lus10041966.g, Lus10032391.g, Lus10004400.g, Lus10005295.g, Lus10013940.g, Lus10025228.g, Lus10011881.g, Lus10031681.g, Lus10034397.g, Lus10003032.g, Lus10005678.g, Lus10021396.g, Lus10006871.g, Lus10028671.g, Lus10001503.g, Lus10015575.g, Lus10024958.g, Lus10004378.g, Lus10003554.g, Lus10008872.g, Lus10007280.g, Lus10007804.g, Lus10019707.g, Lus10003480.g, Lus10017252.g,
Lus10033432.g, Lus10032728.g, Lus10016661.g, Lus10029870.g, Lus10036519.g, Lus10031422.g, Lus10038364.g, Lus10025816.g, Lus10034967.g, Lus10020069.g, Lus10003128.g, Lus10023238.g, Lus10014665.g, Lus10000518.g, Lus10033593.g, Lus10028236.g, Lus10017190.g, Lus10023413.g, Lus10026905.g, Lus10035758.g, Lus10025469.g, Lus10018787.g, Lus10006233.g, Lus10035369.g, Lus10042031.g,
Lus10028988.g, Lus10030698.g, Lus10028445.g, Lus10024973.g, Lus10019252.g, Lus10038940.g, Lus10015909.g, Lus10038399.g, Lus10015936.g, Lus10026863.g, Lus10007654.g, Lus10016645.g, Lus10036647.g, Lus10002314.g, Lus10042180.g, Lus10032194.g, Lus10003811.g, Lus10022521.g, Lus10003837.g, Lus10030098.g, Lus10041514.g, Lus10028963.g, Lus10030883.g, Lus10005116.g, Lus10023949.g,
Lus10001879.g, Lus10018247.g, Lus10037479.g, Lus10009252.g, Lus10033232.g, Lus10031085.g, Lus10018364.g, Lus10017617.g, Lus10030402.g, Lus10018468.g, Lus10033433.g, Lus10021551.g, Lus10023853.g, Lus10004539.g, Lus10038913.g, Lus10006095.g, Lus10023237.g, Lus10003417.g, Lus10034183.g, Lus10032206.g, Lus10034578.g, Lus10002106.g, Lus10028909.g, Lus10015187.g, Lus10032508.g,
Lus10038681.g, Lus10026671.g, Lus10030303.g, Lus10006640.g, Lus10002876.g, Lus10000499.g, Lus10010409.g, Lus10032787.g, Lus10027990.g, Lus10042557.g, Lus10029266.g, Lus10021567.g, Lus10010990.g, Lus10040030.g, Lus10026287.g, Lus10024643.g, Lus10034830.g, Lus10018051.g, Lus10025688.g, Lus10041100.g, Lus10003751.g, Lus10010304.g, Lus10022788.g, Lus10024322.g, Lus10038498.g,
Lus10035006.g, Lus10012349.g, Lus10034695.g, Lus10013286.g, Lus10013048.g, Lus10006403.g, Lus10014989.g, Lus10012974.g, Lus10022045.g, Lus10006238.g, Lus10038963.g, Lus10022300.g, Lus10007888.g, Lus10002843.g, Lus10031321.g, Lus10022477.g, Lus10025330.g, Lus10031563.g, Lus10034633.g, Lus10027264.g, Lus10015999.g, Lus10011412.g
